Organism: Desulfamplus magnetovallimortis. Proteins placed by automatic annotation (unreviewed entries).

Sub-pathway: UDP-alpha-D-glucuronate from UDP-alpha-D-glucose
Step 1 of 1: UDP-glucose 6-dehydrogenase (EC 1.1.1.22). Genes: udg (MTBBW1_2090006, A0A1W1HCB7)
  UDP-alpha-D-glucose + 2 NAD(+) + H2O = UDP-alpha-D-glucuronate + 2 NADH + 3 H(+) [RHEA:23596]

Pathway: UDP-alpha-D-glucuronate biosynthesis (nucleotide-sugar biosynthesis) in Desulfamplus magnetovallimortis.
